MapMan bin: Protein homeostasis > ubiquitin-proteasome system > ubiquitin-fold protein deconjugation > RUB deconjugation > COP9 signalosome complex > component CSN7
Species: Lotus japonicus
Database: MapMan bin assignment (PLAZA 5.0)
Identifier: 19.2.3.3.1.7
Parent bin: Protein homeostasis > ubiquitin-proteasome system > ubiquitin-fold protein deconjugation > RUB deconjugation > COP9 signalosome complex

Genes assigned to this bin (1):
- Lj1g0027839
